A KEGG organism pathway
Organism: Nocardia cyriacigeorgica (Prokaryotes > Bacteria > Actinomycetota > Nocardia)
Projected from a reference pathway through KEGG orthologs, so not all of it need apply to this organism.

[Reaction sequence 1]
Step 1: UDP => dUDP. dUDP + Thioredoxin disulfide + H2O <=> Thioredoxin + UDP (R02018, EC 1.17.4.1). Catalysed by ribonucleoside-diphosphate reductase alpha chain: nrdE (NOCYR_4072); ribonucleoside-diphosphate reductase beta chain: nrdF (NOCYR_4067).
Step 2: dUDP <=> dUTP. ATP + dUDP <=> ADP + dUTP (R02331, EC 2.7.4.6). Catalysed by nucleoside-diphosphate kinase: ndk (NOCYR_1414).
Step 3: dUTP => dUMP. dUTP + H2O <=> dUMP + Diphosphate (R02100, EC 3.6.1.23). Catalysed by dUTP diphosphatase: dut (NOCYR_3649).
Step 4: dUMP => dTMP. dUMP + 5,10-Methylenetetrahydrofolate <=> Dihydrofolate + dTMP (R02101, EC 2.1.1.45). Catalysed by thymidylate synthase: thyA (NOCYR_4787).
Step 5: dTMP => dTDP. ATP + dTMP <=> ADP + dTDP (R02094, EC 2.7.4.9). Catalysed by dTMP kinase: tmk (NOCYR_4336).
Step 6: dTDP <=> dTTP. ATP + dTDP <=> ADP + dTTP (R02093, EC 2.7.4.6). Catalysed by nucleoside-diphosphate kinase: ndk.

[Reaction sequence 2]
Step 1: UMP <=> UDP. ATP + UMP <=> ADP + UDP (R00158, EC 2.7.4.22). Catalysed by uridylate kinase: pyrH (NOCYR_3845).
Step 2: UDP <=> UTP. ATP + UDP <=> ADP + UTP (R00156, EC 2.7.4.6). Catalysed by nucleoside-diphosphate kinase: ndk.
Step 3: UTP => CTP. ATP + UTP + Ammonia <=> ADP + Orthophosphate + CTP (R00571, EC 6.3.4.2). Catalysed by CTP synthase: pyrG (NOCYR_2197). Alternatively: ATP + UTP + L-Glutamine + H2O <=> ADP + Orthophosphate + CTP + L-Glutamate (R00573, EC 6.3.4.2). Catalysed by CTP synthase: pyrG.
Step 4: CTP <=> CDP. ATP + CDP <=> ADP + CTP (R00570, EC 2.7.4.6). Catalysed by nucleoside-diphosphate kinase: ndk.

[Reaction sequence 3]
Step 1: ADP => dADP. dADP + Thioredoxin disulfide + H2O <=> Thioredoxin + ADP (R02017, EC 1.17.4.1). Catalysed by ribonucleoside-diphosphate reductase alpha chain: nrdE; ribonucleoside-diphosphate reductase beta chain: nrdF.
Step 2: dADP => dATP. ATP + dADP <=> ADP + dATP (R01137, EC 2.7.4.6). Catalysed by nucleoside-diphosphate kinase: ndk.
Step 3: New starting compound: GDP => dGDP. dGDP + Thioredoxin disulfide + H2O <=> GDP + Thioredoxin (R02019, EC 1.17.4.1). Catalysed by ribonucleoside-diphosphate reductase alpha chain: nrdE; ribonucleoside-diphosphate reductase beta chain: nrdF.
Step 4: dGDP => dGTP. ATP + dGDP <=> ADP + dGTP (R01857, EC 2.7.4.6). Catalysed by nucleoside-diphosphate kinase: ndk.
Step 5: New starting compound: CDP => dCDP. dCDP + Thioredoxin disulfide + H2O <=> Thioredoxin + CDP (R02024, EC 1.17.4.1). Catalysed by ribonucleoside-diphosphate reductase alpha chain: nrdE; ribonucleoside-diphosphate reductase beta chain: nrdF.
Step 6: dCDP <=> dCTP. ATP + dCDP <=> ADP + dCTP (R02326, EC 2.7.4.6). Catalysed by nucleoside-diphosphate kinase: ndk.
Step 7: New starting compound: UDP => dUDP. Reaction R02018 (nrdE, nrdF), as in step 1 of reaction sequence 1.
Step 8: dUDP <=> dUTP. Reaction R02331 (ndk), as in step 2 of reaction sequence 1.

[Reaction sequence 4]
Step 1: L-Glutamine => Carbamoyl phosphate. 2 ATP + L-Glutamine + HCO3- + H2O <=> 2 ADP + Orthophosphate + L-Glutamate + Carbamoyl phosphate (R00575, EC 6.3.5.5). Catalysed by carbamoyl-phosphate synthase large subunit: carB (NOCYR_3508); carbamoyl-phosphate synthase small subunit: carA (NOCYR_3509).
Step 2: Carbamoyl phosphate => N-Carbamoyl-L-aspartate. Carbamoyl phosphate + L-Aspartate <=> Orthophosphate + N-Carbamoyl-L-aspartate (R01397, EC 2.1.3.2). Catalysed by aspartate carbamoyltransferase catalytic subunit: pyrB (NOCYR_3512).
Step 3: N-Carbamoyl-L-aspartate <=> (S)-Dihydroorotate. (S)-Dihydroorotate + H2O <=> N-Carbamoyl-L-aspartate (R01993, EC 3.5.2.3). Catalysed by dihydroorotase: pyrC (NOCYR_3511).
Step 4: (S)-Dihydroorotate <=> Orotate. (S)-Dihydroorotate + Quinone <=> Orotate + Hydroquinone (R01868, EC 1.3.5.2). Catalysed by dihydroorotate dehydrogenase: pyrD (NOCYR_2789).
Step 5: Orotate + 5-Phospho-alpha-D-ribose 1-diphosphate <=> Orotidine 5'-phosphate. Orotidine 5'-phosphate + Diphosphate <=> Orotate + 5-Phospho-alpha-D-ribose 1-diphosphate (R01870, EC 2.4.2.10). Catalysed by orotate phosphoribosyltransferase: pyrE (NOCYR_5245).
Step 6: Orotidine 5'-phosphate => UMP. Orotidine 5'-phosphate <=> UMP + CO2 (R00965, EC 4.1.1.23). Catalysed by orotidine-5'-phosphate decarboxylase: pyrF (NOCYR_3507).

[Further reactions]
* 3-Oxopropanoate => 3-Hydroxypropanoate. 3-Hydroxypropanoate + NADP+ <=> 3-Oxopropanoate + NADPH + H+ (R09289, EC 1.1.1.-). Catalysed by 3-hydroxypropanoate dehydrogenase: NOCYR_4544.
* Uracil => UMP. UMP + Diphosphate <=> Uracil + 5-Phospho-alpha-D-ribose 1-diphosphate (R00966, EC 2.4.2.9). Catalysed by uracil phosphoribosyltransferase: upp (NOCYR_1024); pyrimidine operon attenuation protein / uracil phosphoribosyltransferase: pyrR (NOCYR_3513).
* UMP => Uridine. UMP + H2O <=> Uridine + Orthophosphate (R00963, EC 3.1.3.5). Catalysed by 5'-nucleotidase: NOCYR_1754; 5'-nucleotidase: nagD (NOCYR_5194).
* Uridine <=> Uracil. Uridine + Orthophosphate <=> Uracil + alpha-D-Ribose 1-phosphate (R01876, EC 2.4.2.2). Catalysed by purine/pyrimidine-nucleoside phosphorylase: NOCYR_0715.
* dUMP => dUDP. ATP + dUMP <=> ADP + dUDP (R02098, EC 2.7.4.9). Catalysed by dTMP kinase: tmk.
* dUMP => Deoxyuridine. dUMP + H2O <=> Deoxyuridine + Orthophosphate (R02102, EC 3.1.3.5). Catalysed by 5'-nucleotidase: NOCYR_1754; 5'-nucleotidase: nagD.
* Deoxyuridine <=> Uracil. Deoxyuridine + Orthophosphate <=> Uracil + 2-Deoxy-D-ribose 1-phosphate (R02484, EC 2.4.2.4). Catalysed by thymidine phosphorylase: deoA (NOCYR_1016).
* dTMP => Thymidine. dTMP + H2O <=> Thymidine + Orthophosphate (R01569, EC 3.1.3.5). Catalysed by 5'-nucleotidase: NOCYR_1754; 5'-nucleotidase: nagD.
* Thymidine <=> Thymine + 2-Deoxy-D-ribose 1-phosphate. Thymidine + Orthophosphate <=> Thymine + 2-Deoxy-D-ribose 1-phosphate (R01570, EC 2.4.2.2, 2.4.2.4). Catalysed by thymidine phosphorylase: deoA; purine/pyrimidine-nucleoside phosphorylase: NOCYR_0715.
* dTTP => dTMP. dTTP + H2O <=> dTMP + Diphosphate (R11323, EC 3.6.1.9, 3.6.1.-). Catalysed by nucleoside triphosphate diphosphatase: mazG (NOCYR_4664); nucleoside triphosphate pyrophosphatase: NOCYR_1055.
* UTP => UMP. UTP + H2O <=> UMP + Diphosphate (R00662, EC 3.6.1.9, 3.6.1.-). Catalysed by nucleoside triphosphate diphosphatase: mazG; nucleoside triphosphate pyrophosphatase: NOCYR_1055.
* CTP => CMP. CTP + H2O <=> CMP + Diphosphate (R00515, EC 3.6.1.9, 3.6.1.-). Catalysed by nucleoside triphosphate diphosphatase: mazG; nucleoside triphosphate pyrophosphatase: NOCYR_1055.
* Cytosine <=> Cytidine. Cytidine + Orthophosphate <=> Cytosine + alpha-D-Ribose 1-phosphate (R02296, EC 2.4.2.2). Catalysed by purine/pyrimidine-nucleoside phosphorylase: NOCYR_0715.
* CMP => Cytidine. CMP + H2O <=> Cytidine + Orthophosphate (R00511, EC 3.1.3.5). Catalysed by 5'-nucleotidase: NOCYR_1754; 5'-nucleotidase: nagD.
* CMP <=> CDP. ATP + CMP <=> ADP + CDP (R00512, EC 2.7.4.25). Catalysed by CMP/dCMP kinase: cmk (NOCYR_2204).
* dCMP => Deoxycytidine. dCMP + H2O <=> Deoxycytidine + Orthophosphate (R01664, EC 3.1.3.5). Catalysed by 5'-nucleotidase: NOCYR_1754; 5'-nucleotidase: nagD.
* dCMP <=> dCDP. ATP + dCMP <=> ADP + dCDP (R01665, EC 2.7.4.25). Catalysed by CMP/dCMP kinase: cmk.
* 2'-Deoxy-5-hydroxymethylcytidine-5'-diphosphate => 2'-Deoxy-5-hydroxymethylcytidine-5'-triphosphate. 2'-Deoxy-5-hydroxymethylcytidine-5'-diphosphate + ATP <=> 2'-Deoxy-5-hydroxymethylcytidine-5'-triphosphate + ADP (R00139, EC 2.7.4.6). Catalysed by nucleoside-diphosphate kinase: ndk.
* dCTP => dUTP. dCTP + H2O <=> dUTP + Ammonia (R02325, EC 3.5.4.13). Catalysed by dCTP deaminase: dcd (NOCYR_5284).

Name of this pathway: Pyrimidine metabolism - Nocardia cyriacigeorgica
KEGG pathway ncy00240
Class: Metabolism > Nucleotide metabolism

[Modules complete in this genome]
* Pyrimidine ribonucleotide biosynthesis, UMP => UDP/UTP,CDP/CTP (M00052)
* Deoxyribonucleotide biosynthesis, ADP/GDP/CDP/UDP => dATP/dGTP/dCTP/dUTP (M00053)
* Pyrimidine deoxyribonucleotide biosynthesis, UDP => dTTP (M00938)
